EMBL GEMs Rhizobium flavum YW14: Tyrosine, Tryptophan, and Phenylalanine Metabolism
Organism: Rhizobium flavum YW14
20 reactions and 25 genes.
The model file names no subsystems; reactions are grouped by the subsystem or pathway that their identifiers have in BiGG, VMH, KEGG or MetaCyc, so a group may be only a fragment of its pathway.

reaction | equation | compartment | EC | gene rule | PMID
DDPA: 3-deoxy-D-arabino-heptulosonate 7-phosphate synthetase | D-Erythrose 4-phosphate + H2O + Phosphoenolpyruvate → 2-Dehydro-3-deoxy-D-arabino-heptonate 7-phosphate + Phosphate | cytosol | 2.5.1.54 | WP_077546877.1 | -
DHQS: 3-dehydroquinate synthase | 2-Dehydro-3-deoxy-D-arabino-heptonate 7-phosphate → 3-Dehydroquinate + Phosphate | cytosol | 4.2.3.4 | WP_077549388.1 | -
DHQTi: 3-dehydroquinate dehydratase, irreversible | 3-Dehydroquinate → 3-Dehydroshikimate + H2O | cytosol | 4.2.1.10 | WP_077547214.1 or WP_077549144.1 | -
SHK3Dr: Shikimate dehydrogenase | 3-Dehydroshikimate + H+ + NADPH ⇌ NADP+ + Shikimate | cytosol | 1.1.1.282 | WP_077548761.1 or WP_077549139.1 | -
SHKK: Shikimate kinase | ATP + Shikimate → ADP + H+ + Shikimate 5-phosphate | cytosol | 2.7.1.71 | WP_052640333.1 | -
PSCVT: 3-phosphoshikimate 1-carboxyvinyltransferase | Phosphoenolpyruvate + Shikimate 5-phosphate ⇌ 5-O-(1-Carboxyvinyl)-3-phosphoshikimate + Phosphate | cytosol | 2.5.1.19 | WP_077548496.1 | -
CHORS: Chorismate synthase | 5-O-(1-Carboxyvinyl)-3-phosphoshikimate → Chorismate + Phosphate | cytosol | 4.2.3.5 | WP_077548114.1 | -
ANS: Anthranilate synthase | Chorismate + L-Glutamine → Anthranilate + L-Glutamate + H+ + Pyruvate | cytosol | 4.1.3.27 | - | -
ANPRT: Anthranilate phosphoribosyltransferase | Anthranilate + 5-Phospho-alpha-D-ribose 1-diphosphate → Diphosphate + N-(5-Phospho-D-ribosyl)anthranilate | cytosol | 2.4.2.18 | WP_077545989.1 | -
PRAIi: Phosphoribosylanthranilate isomerase (irreversible) | N-(5-Phospho-D-ribosyl)anthranilate → 1-(2-Carboxyphenylamino)-1-deoxy-D-ribulose 5-phosphate | cytosol | 5.3.1.24 | WP_077548749.1 | -
IGPS: Indole-3-glycerol-phosphate synthase | 1-(2-Carboxyphenylamino)-1-deoxy-D-ribulose 5-phosphate + H+ → C'-(3-Indolyl)-glycerol 3-phosphate + CO2 + H2O | cytosol | 4.1.1.48 | WP_077545990.1 | -
TRPS1: Tryptophan synthase (indoleglycerol phosphate) | C'-(3-Indolyl)-glycerol 3-phosphate + L-Serine → Glyceraldehyde 3-phosphate + H2O + L-Tryptophan | cytosol | 4.2.1.20 | WP_052640847.1 and WP_077548748.1 | -
TRPS3: Tryptophan synthase (indoleglycerol phosphate) | C'-(3-Indolyl)-glycerol 3-phosphate → Glyceraldehyde 3-phosphate + Indole | cytosol | 4.2.1.20 | WP_077548748.1 | -
TRPS2: Tryptophan synthase (indole) | Indole + L-Serine → H2O + L-Tryptophan | cytosol | 4.2.1.20 | WP_052640847.1 | -
PHETA1: Phenylalanine transaminase | 2-Oxoglutarate + L-Phenylalanine ⇌ L-Glutamate + Phenylpyruvate | cytosol | 2.6.1.9 | WP_077545872.1 or WP_077546077.1 or WP_077546561.1 or WP_077546904.1 or WP_077547547.1 or WP_077547837.1 or WP_077547972.1 or WP_077549400.1 | -
TYRTA: Tyrosine transaminase | 2-Oxoglutarate + L-Tyrosine ⇌ 3-(4-Hydroxyphenyl)pyruvate + L-Glutamate | cytosol | 2.6.1.1, 2.6.1.5, 2.6.1.57 | WP_077545872.1 or WP_077546077.1 or WP_077546561.1 or WP_077546904.1 or WP_077547547.1 or WP_077547837.1 or WP_077549400.1 | -
CHORM: Chorismate mutase | Chorismate → Prephenate | cytosol | 5.4.99.5 | WP_077549295.1 | -
PPND: Prephenate dehydrogenase | NAD+ + Prephenate → 3-(4-Hydroxyphenyl)pyruvate + CO2 + NADH | cytosol | 1.3.1.12 | WP_077548496.1 or WP_077549295.1 or WP_077549401.1 | -
PPNDH: Prephenate dehydratase | H+ + Prephenate → CO2 + H2O + Phenylpyruvate | cytosol | 4.2.1.91 | WP_077548513.1 | -
IORb: Indolepyruvate ferredoxin oxidoreductase | CoA + Indolepyruvate + Ferredoxin (oxidized form 4:2) ⇌ CO2 + H+ + Ferredoxin (reduced form 4:2) + S-2-(indol-3-yl)acetyl-CoA | cytosol | - | - | -